Aromatic Compounds Degradation, B Ketoadipate pathway in Bacillus panaciterrae DSM 19096
Subsystem of EMBL GEMs Bacillus panaciterrae DSM 19096, a genome-scale metabolic model of Bacillus panaciterrae DSM 19096. It holds 6 reactions and 3 genes.
The model file names no subsystems; reactions are grouped by the subsystem or pathway that their identifiers have in BiGG, VMH, KEGG or MetaCyc, so a group may be only a fragment of its pathway.

- 4-Hydroxybenzoate + H+ + NADPH + O2 => H2O + NADP+ + 3,4-Dihydroxybenzoate in the cytosol. 4 hydroxybenzoate NADPHoxygen oxidoreductase  3 hydroxylating (EC 1.14.13.33), no gene assigned.
- O2 + 3,4-Dihydroxybenzoate => 2 H+ + Cis,cis-Butadiene-1,2,4-tricarboxylate in the cytosol. Protocatechuate 3 4 dioxygenase (EC 1.13.11.3), no gene assigned.
- H+ + Cis,cis-Butadiene-1,2,4-tricarboxylate => 4-Carboxymuconolactone in the cytosol. MUCCY kt (EC 5.5.1.2), no gene assigned.
- H+ + 4-Carboxymuconolactone => CO2 + 5-Oxo-4,5-dihydrofuran-2-acetate in the cytosol. 4CMLCL kt (EC 4.1.1.44), encoded by WP_028401557.1.
- H2O + 5-Oxo-4,5-dihydrofuran-2-acetate => H+ + 3-Oxoadipate in the cytosol. 3-oxoadipate enol-lactone hydrolase (EC 3.1.1.24), encoded by WP_028399697.1 or WP_028403038.1.
- Succinyl-CoA + 3-Oxoadipate => 3-Oxoadipyl-CoA + Succinate in the cytosol. 3-oxoadipate CoA-transferase (EC 2.8.3.6), no gene assigned.